AGORA2 Bacillus smithii 7 3 47FAA: Unassigned
Organism: Bacillus smithii 7 3 47FAA
5 reactions and 3 genes.

- ATP + H+ + Propionate → Propinol adenylate + Diphosphate in the cytosol. Propanoate:CoA ligase (AMP-forming) irreversible, encoded by HMPREF1015_RS15595.
- Propinol adenylate + CoA ⇌ AMP + H+ + Propanoyl-CoA in the cytosol. Propinol Adenylate:Coa Ligase (AMP-Forming) Ec:6.2.1.17 Ec:6.2.1.1, encoded by HMPREF1015_RS15595.
- ATP + D-glycerate → 3-Phospho-D-glycerate + ADP + H+ in the cytosol. ATP:(R)-Glycerate 3-Phosphotransferase Ec:2.7.1.31, encoded by HMPREF1015_RS01785.
- Isocitrate + NADP+ ⇌ oxalatosuccinate(3-) + H+ + NADPH in the cytosol. Isocitrate:NADP+ Oxidoreductase (Decarboxylating) Ec:1.1.1.42, encoded by HMPREF1015_RS15330.
- oxalatosuccinate(3-) + H+ → 2-Oxoglutarate + CO2 in the cytosol. Oxalosuccinate:NADP+ Oxidoreductase (Decarboxylating) Ec:1.1.1.42, encoded by HMPREF1015_RS15330.